GDP-alpha-D-mannose biosynthesis in Vibrio celticus

Class: Nucleotide-sugar biosynthesis. Proteins placed by automatic annotation (unreviewed entries).

Sub-pathway: GDP-alpha-D-mannose from alpha-D-mannose 1-phosphate (GTP route)
Step 1 of 1: mannose-1-phosphate guanylyltransferase (EC 2.7.7.13). Genes: manC1 (VCE7224_01188, A0A1C3JBK5)
  alpha-D-mannose 1-phosphate + GTP + H(+) = GDP-alpha-D-mannose + diphosphate [RHEA:15229]
